One subsystem of AGORA2 Blastococcus massiliensis AP3, a genome-scale metabolic model of Blastococcus massiliensis AP3, version 2.01: 14 reactions and 22 genes.

1. aldehyde dehydrogenase (aminoacetaldehyde, nad[c]), EC 1.2.1.3
   Aminoacetaldehyde + Water + Nicotinamide adenine dinucleotide ⇌ Glycine + 2 proton + Nicotinamide adenine dinucleotide - reduced  (cytosol)
   Genes: g.208017.CDS.3508 or g.208017.CDS.1296 or g.208017.CDS.3692

2. Acetyl-CoA:carbon-dioxide ligase (ADP-forming), EC 6.4.1.2
   Acetyl-CoA + Carboxybiotin-carboxyl-carrier protein → Holocarboxylase (biotin covalent bound to Lys residue of apoC) + Malonyl-CoA  (cytosol)
   Genes: (g.208017.CDS.1315 or g.208017.CDS.2262) and (g.208017.CDS.1315 or g.208017.CDS.2262)

3. acetate kinase, EC 2.7.2.1
   Acetate + ATP ⇌ Acetyl phosphate + ADP  (cytosol)
   Genes: g.208017.CDS.3073

4. phosphotransacetylase, EC 2.3.1.8
   Acetyl-CoA + hydrogenphosphate ⇌ Acetyl phosphate + Coenzyme A  (cytosol)

5. 2-Oxogluterate synthase, EC 1.2.4.2, 1.8.1.4, 2.3.1.61
   Carbon dioxide + Nicotinamide adenine dinucleotide - reduced + Succinyl-CoA → 2-Oxoglutarate + Coenzyme A + Nicotinamide adenine dinucleotide  (cytosol)
   Genes: g.208017.CDS.1759 or g.208017.CDS.1759

6. alcohol dehydrogenase (glycerol), EC 1.1.1.1
   D-Glyceraldehyde + proton + Nicotinamide adenine dinucleotide - reduced ⇌ Glycerol + Nicotinamide adenine dinucleotide  (cytosol)
   Genes: g.208017.CDS.2761 or g.208017.CDS.465 or g.208017.CDS.632 or g.208017.CDS.2623 or g.208017.CDS.3486 or g.208017.CDS.2745

7. S lactate acetaldehyde lyase formate forming
   L-lactate → Acetaldehyde + Formate  (cytosol)
   Genes: g.208017.CDS.3435

8. L-Lactate dehydrogenase, irreversible
   2 Ferricytochrome c + L-lactate → 2 Ferrocytochrome C + 2 proton + Pyruvate  (cytosol)
   Genes: g.208017.CDS.66

9. L-Lactate dehydrogenase (ubiquinone), EC 1.1.2.3
   L-lactate + Ubiquinone-8 → Pyruvate + Ubiquinol-8  (cytosol)
   Genes: g.208017.CDS.66

10. L-Lactate dehydrogenase (menaquinone), EC 1.1.2.3
   L-lactate + Menaquinone 8 → Menaquinol 8 + Pyruvate  (cytosol)
   Genes: g.208017.CDS.66

11. Methylglyoxal Synthase, EC 4.2.3.3
   Dihydroxyacetone phosphate → methylglyoxal + hydrogenphosphate  (cytosol)
   Genes: g.208017.CDS.473

12. Lactoylglutathione Lyase, EC 4.4.1.5
   Reduced glutathione + methylglyoxal → (R)-S-lactoylglutathionate(1-)  (cytosol)
   Genes: g.208017.CDS.3285

13. Hydroxyacylglutathione Hydrolase, EC 3.1.2.6
   Water + (R)-S-lactoylglutathionate(1-) → Reduced glutathione + proton + D-lactate  (cytosol)
   Genes: g.208017.CDS.781 or g.208017.CDS.282 or g.208017.CDS.3383

14. Pyrophosphate:acetate phosphotransferase
   Acetate + Diphosphate → Acetyl phosphate + hydrogenphosphate  (cytosol)
   Genes: g.208017.CDS.46 or g.208017.CDS.909

Subsystem: Pyruvate metabolism